Serotonin receptor 2 and ELK-SRF/GATA4 signaling (part 1 of 2)
Organism: Equus caballus. WikiPathways WP732.
This pathway was inferred from Homo sapiens pathway WP732.gpml (WP732_r137461) with a 95.0% conversion rate.
Classified as: serotonin signaling pathway; neuron

This pathway depicts the downstream signaling of serotonin via receptors 2A, 2B, and 2C, resulting in the activation of ELK-SRF and GATA4.

Proteins on this pathway have targeted assays available via the CPTAC Assay Portal

Interactions:
- Serotonin -> HTR2B (dashed line; Regulation serotonin --+> HTR2B; 11487658 (CellType: neural) However, 5-HT has also been found to promote the development of enteric neurons and to enhance their extension of neurites by stimulating 5-HT 2B receptors (Fiorica-Howells et al., 2000 ).; PMID 11487658)
- Serotonin is required for HTR2C (dashed line; Regulation serotonin --+> HTR2C; 14988405 The 5-hydroxytryptamine type 2A (5-HT(2A)) receptor and the 5-HT(2C) receptor are closely related members of the G-protein-coupled receptors activated by serotonin that share very similar pharmacological profiles and cellular signaling pathways. 8626761 (CellLineName: 3T3) In related experiments with cells that stably overexpress 5-HT2aR, serotonin also increased PI turnover as well as the secretion of APPs, indicating that DNF is a nonselective agonist of both 5-HT2aR and 5-HT2cR (data not shown).; PMID 14988405, 8626761)
- Serotonin is required for HTR2A (Direct Regulation serotonin --+> HTR2A; 8808177 (Organ: blood vessel, CellType: neural) Stimulation of the 5-HT2A receptors by serotonin has been reported to exert an excitatory effect on neocortical neurons in rats and mice, to facilitate ischaemia-induced release of excitatory amino acids and to mediate the vasomotor constrictor component of the response of blood vessels to 5-HT. 5-HT2A receptor antagonists have, therefore, been proposed as potential protectants against the effects of cerebral ischaemia. 14654098 (Organ: hippocampal, CellType: neural) High doses of 5-HT also recruited both 5-HT2 and 5-HT3 receptors, causing an increase in the rate and amplitude of sIPSCs. cOA (1 microM), in the presence of Y 25130, failed to potentiate the 5-HT2 receptor induced enhancement of sIPSCs. 11157082 Since 5-HT enhances GABA release ( Liu and Alreja 1997 ), 5-HT2A receptor blockade of clozapine may directly reduce pallidal GABA release. 10431683 Mirtazapine is an atypical antidepressant with alpha 2 adrenergic antagonist and serotonin 5-HT2 and 5-HT3 receptor-blocking activity. 8627578 Neomycin (3 mM) inhibited maximal 5-HT-induced contraction by approximately 50% without inhibiting [3H]5-HT binding to 5-HT2A receptors. 9016798 (Tissue: crypt) Superfusing 5-HT (10 microM) in the bath solution increased both K+ and Cl- currents, which were antagonized by the presence of ketanserin (1 microM), a selective 5-HT2A antagonist, in the bath solution. 9272731 (Tissue: mesangia) The L-type channel blocker verapamil, however, dose-dependently (0.1-10 microM) and specifically inhibited 5-HT-elicited Ca2+ signals by interference with binding of 5-HT to 5-HT2A receptors. 5-HT-mediated Ca2+ release was reduced by 80% when protein kinase C was activated by the phorbolester TPA (0.1 microM).; PMID 8808177, 11157082, 14654098, 10431683, 8627578, 9016798, 9272731)
- HTR2B is linked to GNAQ (Binding GNAQ ---- HTR2B; 12810613 (Organ: heart) We have generated transgenic mice overexpressing the Gq-coupled 5-HT2B receptor specifically in heart. 12738797 (CellType: cardiomyocyte) Using cultured cardiomyocytes and 5-hydroxytryptamine (5-HT)2B-receptor knockout mice as an animal model of dilated cardiomyopathy, for the first time we show that serotonin via the Gq-coupled 5-HT2B-receptor protect cardiomyocytes against serum deprivation-induced apoptosis as manifested by DNA fragmentation, nuclear chromatin condensation, and TUNEL labeling.; PMID 12810613, 12738797)
- GNAQ is required for PLC (DirectRegulation GNAQ --+> PLC; 12524221 The AT1 receptor coupled to Gq leads to phospholipase C (PLC) activation and, in turn, production of inositol-1,4,5-triphosphate (IP3) and diacylglycerol, followed by Ca2+ mobilization and protein kinase C (PKC) activation.; PMID 12524221)
- PLC is required for 1,4,5-Insp3 (MolSynthesis PLC --+> 1,4,5-Insp3; 12917107 (Tissue: lens) Previous pharmacological evaluation of these sheep lens cultures indicated the presence of purinergic receptors ( 6 ); therefore, it was suspected that ATP activated a purinergic receptor-signaling pathway resulting in the activation of PLC generating IP3 and diacylglycerol. 11171588 As reported previously ( 1 ) an inhibitor of phospholipase C (PLC), U-73122 (2.5 أƒآƒأ‚آ¯أƒآ‚أ‚آ؟أƒآ‚أ‚آ½M), which inhibits IP3 production, significantly reduced spontaneous Ca2+ transients ( P < 0.05). 10199807 (Tissue: epithelia, CellLineName: cf) The P2Y2 receptor is a G protein-coupled receptor that activates the phospholipase C-dependent generation of inositol 1,4,5-trisphosphate and intracellular Ca2+ mobilization ( 5 , 35 ). 9973202 (CellLineName: H345) Binding of bombesin to its receptor in H345 cells is known to induce phospholipase C-mediated formation of the second messengers DAG and inositol 1,4,5-trisphosphate, which activate classic and novel isoforms of PKC and mobilize Ca 2+ , respectively (8 , 34 , 35) . 10706116 Activated phospholipase C metabolizes phosphatidylinositol bisphosphate to produce diacylglycerol and inositol 1,4,5-trisphosphate (7 , 8) . 16760378 (Organ: lung) PLC activation induces protein kinase C (PKC) activation and inositol 1,4,5-trisphosphate (IP 3 ) generation, which serve to increase intracellular Ca 2+ and sensitize and activate the cell's contractile machinery [ 19 , 20 ]. 12193412 (Organ: renal) Activation of phospholipase C increases the hydrolysis of PIP 2 to produce diacylglycerol and inositol 1,4,5-trisphosphate (IP 3 ). 9569230 (Tissue: glia) According to this model, mechanical stimulation of a cell activates both Ca2+-conducting channels, which allow the influx of extracellular Ca2+, and PLC, which generates IP3 in the stimulated cell.; PMID 12917107, 11171588, 10199807, 9973202, 10706116, 16760378, 12193412, 9569230)
- 1,4,5-Insp3 -> ITPR1 (Direct Regulation 1,4,5-Insp3 --+> ITPR1; 11017917 (CellType: myocyte) IP3 releases Ca2+ from intracellular stores by opening specific Ca2+ channels (IP3R). 12621039 (Organ: cerebellar, CellType: Brain Stem, CellLineName: ng108-15) It has been reported that IP3 binding to the IP3R is not cooperative ( 31 , 33 ), and the same property holds true for the wild-type receptor and all of the mutant receptors except D1-223 expressed in R23-11 cells (Table I ).; PMID 11017917, 12621039)
- ITPR1 is required for Calcium (MolTransport ITPR1 --+> CALCIUM; 10096607 Inositol 1,4,5-trisphosphate receptors (IP3R) are mediators of second messenger-induced intracellular calcium release. 12491767 IP3receptor (IP3R) works as an IP3 induced Ca2+ release channel and requires IP3 and Ca2+ as coagoinist. 7533300 (Tissue: skeletal muscle) Disrupting the IP3R-FKBP12 interaction increases Ca2+ flux through IP3R, an effect that is reversed by added FKBP12. 15201137 (Tissue: skeletal) Agonist-induced increase in gene expression and calcium release were blocked by the InsP(3)R inhibitors 2-aminoethoxydiphenyl borate and xestospongin C.; PMID 10096607, 12491767, 7533300, 15201137)
- Calcium -> RASGRP1 (Direct Regulation CALCIUM --+> RASGRP1; 11503142 CalDAG-GEFI and CalDAG-GEFII (identical to RasGRP) are novel, brain-enriched guanine nucleotide exchange factors (GEFs) that can be stimulated by calcium and diacylglycerol and that can activate small GTPases, including Ras and Rap1, molecules increasingly recognized as having signaling functions in neurons.; PMID 11503142)
- Calcium -> RASGRF1 (Direct Regulation CALCIUM --+> RASGRF1; 8756648 We have recently shown that the neuronal exchange factor p140 Ras-GRF becomes activated in vivo in response to elevated calcium levels.; PMID 8756648)
- RASGRP1 is required for RAS (NRAS, HRAS, KRAS) (dashed line; Regulation RASGRP1 --+> Ras; 11120810 (CellType: t cell, CellLineName: JURKAT) RasGRP can mediate Ras activation in response to TCR cross-linking in Jurkat T cells and RasGRP overexpression enhances TCR-mediated activation of ERK ( 23 ). 14532295 (CellType: keratinocyte) This result suggests that, although RasGRP1 can directly activate Ras in response to phorbol esters, PKC is still required for the downstream stimulation of the Raf/MEK/ERK pathway. 12070163 (CellType: t cell) Activated RasGRP ( 34 , 35 ) and PKCeta ( 36 , 37 ) in turn stimulate the Ras-ERK-AP-1 and NFkappaB pathways, respectively. 15604236 (CellType: keratinocyte) TPA may activate PLCe through Ras activation, which is mediated by RasGRP1, a TPA-regulated Ras-specific guanine nucleotide exchange factor (GEF) expressed in keratinocytes (13) . 10807788 (CellType: t cell) Here we show that RasGRP, a Ras activator that contains calcium-binding EF hands and a DAG-binding domain, is expressed in T cells. 12782630 Sos and RasGRP proteins are involved in linking the activation of membrane or cytoplasmic tyrosine kinases with the stimulation of Ras GTPases ( 8 ). 10777559 Both Ras-GRF and Ras-GRP/CalDAG-GEFII activate Ras and R-Ras; therefore, these GEFs appear to have two pathways for activation of JNK . 14970203 (CellLineName: WEHI 231) This could be due to synergy between RasGRP1-mediated Ras activation and parallel BCR-initiated signaling pathways not involving Ras activation.; PMID 14970203, 11120810, 14532295, 12070163, 15604236, 10807788, 12782630, 10777559)
- RAS (NRAS, HRAS, KRAS) is required for RAF1 (Direct Regulation Ras --+> RAF1; PMID 8710867, 9669024)
- RAF1 is required for MAP2K2 (Prot Modification RAF1 --+> MAP2K2; 10026206 Use of the specific MEK1/2 inhibitor, PD98059, which prevents Raf-mediated activation of MEK1/2 ( 42 ), allowed us to evaluate the role of the MEK/ERK pathway in CD40-mediated induction of IL-1eta and TNFalpha synthesis. 11124968 (CellType: promyelocyte) PMA-induced ERK activation is through a kinase cascade that requires Raf-1-dependent phosphorylation of MEK1/2 on serines 217 and 221 and MEK1/2-dependent phosphorylation of ERK1/2 on threonine 202 and tyrosine 204 ( 26 , 27 ). 7499206 PD 098059 inhibited the activation of MAPKK2 by Raf with a much higher IC value (50 أƒآƒأ‚آ¯أƒآ‚أ‚آ؟أƒآ‚أ‚آ½M) and did not inhibit the phosphorylation of other Raf or MEK kinase substrates, indicating that it exerts its effect by binding to the inactive form of MAPKK1. 11296227 (CellLineName: Sf9) Immunoprecipitated endogenous Raf-1 can phosphorylate MEK1 and -2 in vitro ( Howe et al ., 1992 ; Kyriakis et al ., 1992 ; Marais et al ., 1998 ) and the Raf/MEK/ERK cascade can be reconstituted in vitro using proteins expressed in Sf9 cells ( Macdonald et al ., 1993 ). 7797459 (CellType: fibroblast, CellLineName: PC 12) MEK1 and -2 are activated not only by Raf-1 and B-Raf ( 19 , 20 ) but also by the Mos protooncogene product( 21 , 22 ) , MEK kinase 1 (MEKK1) ( ) ( 23 ) , and other probably distinct, growth factor-stimulated activities( 24 , 25 ) .; PMID 10026206, 11124968, 7499206, 11296227, 7797459)
- RAF1 is required for MAP2K1 (Prot Modification RAF1 --+> MAP2K1; 10693929 (Tissue: cortex, CellType: neural, CellLineName: PC 12) PD098059 blocks activation of MEK1 by Raf (Dudley et al., 1995 ) and reduces NGF-induced differentiation in PC12 cells (Alessi et al., 1995 ; Pang et al., 1995 ), as well as BDNF-induced phosphorylation of extracellular signal-regulated kinase 2 in cortical neurons (Finkbeiner et al., 1997 ). 9885231 (CellType: leukocyte) In turn, Ras activates the serine/threonine kinase Raf. 11 Upon activation, Raf phosphorylates MEK1 and MEK2.; PMID 10693929, 9885231)
- MAP2K2 is required for MAPK1 (Prot Modification MAP2K2 --+> MAPK1; 12225966 (Tissue: muscle) We have recently reported that inhibition of muscle MAPKK1/2 (MEK1/2) abolishes isoproterenol-stimulated NKCC activity and ERK1/2 phosphorylation ( 31 ). 12393899 (Tissue: cortex, CellType: neural) To inhibit the ERK1/2 pathway, we applied PD98059, an inhibitor of MKK1 and MKK2 ( 30 ), which are upstream kinases that phosphorylate and activate ERK1/2.; PMID 12225966, 12393899)
- MAP2K2 is required for MAPK3 (Prot Modification MAP2K2 --+> MAPK3; 12730329 Two upstream dual specificity enzyme kinases MEK1/MEK2 (MAPKKs) phosphorylate threonine and tyrosine residues of ERK1/2 and initiate an ultrasensitive downstream phosphorylation cascade ( 25 ). 12496361 (Tissue: nerve, CellType: neural) Activated Ras associates with Raf that phosphorylates and activates the mitogen-activated protein (MAP) kinase kinases MEK1 and MEK2, which in turn phosphorylate the MAP kinases ERK1 and ERK2. 12832465 All together, these results indicated that MEK2 is not essential for cell proliferation and ERK1/ERK2 activation in response to mitogens. 12584202 Because MEK1/2 phosphorylates and activates p42/p44MAPK, the inhibitor would be expected to inhibit the phosphorylation of p42/p44MAPK and their downstream targets. 10650934 Cells were pretreated for 30 min with 10 أƒآƒأ‚آ¯أƒآ‚أ‚آ؟أƒآ‚أ‚آ½ M PD98059, an inhibitor of MEK1 and -2, the MAPK kinases that are responsible for activation of ERK1 and -2. 11238126 (CellLineName: AML) MEK-1/2 activation correlated with ERK-1/2 activation in 7 of 14 AML cell lines and 2 of 5 CML cell lines. 9927426 (CellType: fibroblast, CellLineName: PC 12) Both p42 and p44MAPK are activated by dual phosphorylation on a threonine and a tyrosine residue, achieved by the dual-specificity kinase MKK1/2. 11983682 (Organ: hippocampal, CellType: neural) Hippocampal neurons were treated with UO126, an inhibitor of MEK1 and MEK2, which can activate ERK1 and ERK2.; PMID 12730329, 12496361, 12832465, 12584202, 10650934, 11238126, 9927426, 11983682)
- MAPK1 is required for MAPKAPK2 (Prot Modification MAPK1 --+> MAPKAPK2; 14688255 This co-expression system was used previously in our laboratory to activate GST-RSK CTD ( 21 ), and ERK2 has been reported to activate MK2 ( 26 ). 8995385 (CellType: leukocyte) First, LY294002, which inhibited Erk-1 and 2 but not p38, failed to inhibit MAPKAPK-2. 8900202 (CellLineName: Pam 212) MBP is an efficient substrate for ERK1 and ERK2, whereas GST-cJun (1-169) includes the activating phosphorylation sites Ser-63 and Ser-73, which have been shown to be phosphorylated by SAPK/JNK but not by ERK1, ERK2, or p38 HOG1 ( 3 ). 2 Similarly, hsp27 is an efficient substrate for MAPKAPK2, which in turn is predominantly activated by p38 HOG1, although MAPKAPK2 can also be phosphorylated in vitro by ERK1 and ERK2 ( 29 , 30 ). -- Fig. 2. 14499342 (CellType: neutrophil) ERK phosphorylated MK2 in vitro and activated MK2 in f-methionyl-leucyl-phenylalanine (FMLP)-stimulated neutrophils. 8846784 (CellLineName: KB) In contrast, full-length GST-MAPKAP kinase-2 was phosphorylated at Thr25 (and not activated) by p42 MAPK, suggesting a role for the N-terminal domain in specifying activation by RK in vivo. 10625698 (Organ: ventricle, CellType: myocyte) Activated MAPK interacts with a number of downstream targets, including the p90 ribosomal S6 kinase (p90 Rsk ) ( 19 ) and MAPK-activated protein kinase-2 (MAPKAP-K2 ) ( 20 , 21 ), which are activated by ERK1/2 and p38 MAPK , respectively. 11463795 (Tissue: skeletal muscle, CellType: adipocyte) With respect to alternative non-PLD/PA mechanisms whereby ERK could conceivably activate PKC-eta/ , it has been reported that ERK-activated MAPK-activated kinase-2 ( 34 , 35 ) and MSK-1 ( 36 ) can act like PDK-1 and/or PDK-2 and phosphorylate PKB on serine 308 and threonine 473 residues.; PMID 14688255, 8995385, 8900202, 14499342, 8846784, 10625698, 11463795)
- MAPK1 is required for GATA4 (Prot Modification MAPK1 --+> GATA4; 14729955 (CellType: cardiomyocyte) Collectively, these data indicate that ERK2-mediated phosphorylation of serine 105 in GATA4 directly influences DNA binding activity. 15967790 GATA-4 also is phosphorylated by ERK in cardiomyocytes ( 27 ). 12446726 (Organ: heart, CellType: myocyte) Activation of MEK1/ERK1/ERK2 either by agonist stimulation or by expression of a constitutively active form of MEK1 results in phosphorylation of GATA-4 at serine residue 105 ( 38 ). 12239105 (Organ: heart) GATA4 transcriptional activity is stimulated through phosphorylation by ERK1/2 and p38 MAPK, although phosphorylation by GSK3? negatively regulates GATA4 activity. 11827958 (Organ: heart, Tissue: muscle) ERK inhibition with PD98059 (20 ?أƒآƒأ‚آ¯أƒآ‚أ‚آ؟أƒآ‚أ‚آ½ M ) slightly decreased p38-induced GATA-4 binding to BNP gene. 12724418 (Organ: heart, Tissue: muscle, CellLineName: HL-1) Activation of MEK1/ERK1/ERK2 either by agonist stimulation or by expression of a constitutively active form of MEK1 results in phosphorylation of GATA-4 at serine residue 105 ( 38 ).; PMID 14729955, 15967790, 12446726, 12239105, 11827958, 12724418)
- MAPK1 is required for ELK1 (Prot Modification MAPK1 --+> ELK1; 10463587 MAP kinase (MAPK/ERK) phosphorylates Elk-1, which is part of the ternary complex factor that binds to the serum response element in the fos promotor; JNK phosphorylates c-Jun, Elk-1, and ATF-2; and p38 kinase phosphorylates both ternary-complex-factor /Elk-1 and ATF-2. 11520792 (CellType: monocyte) TCFs, such as Elk-1, Sap-1, and Fli-1, are targets of the MAPK pathway. 36 , 37 Our data indicated that phosphorylation of Elk-1 by the MEK-ERK1/2 pathway induces Egr-1 expression in LPS-stimulated monocytes and subsequent TF gene expression. 11812784 (Organ: renal, Tissue: stroma, CellType: b cell, CellLineName: JEG3) Activated ERK1/2 phosphorylated Elk-1, which involves in the induction of the growth-related genes, suggesting that stimulative effects of low-dose irradiation were mediated by ERK1/2 activation. 11090049 (Organ: umbilical vein, Tissue: smooth muscle, CellType: fibroblast) Therefore, it has been proposed that Elk1-dependent gene activation can occur independently of SRE/SRF if it can bind to the promoter efficiently. 50 This proposition is supported by the finding that the phosphorylation of Elk1 by ERK2 increases its ability to bind to DNA without interacting with SRF 54 , 55 and by the fact that Elk1 binding is facilitated in transfection experiments with a reporter gene containing multiple high-affinity Elk1 binding sites 40 , 56 or phosphorylation in its C-terminus. 55 , 57 Even though the 9E3/cCAF promoter does not contain an SRE, Elk1 binds to the Elk1 elements and activates transcription, suggesting that thrombin-induced Elk1 activation does not require cooperation with SRF.; PMID 10463587, 11520792, 11812784, 11090049)
- MAPKAPK2 is required for SRF (Prot Modification MAPKAPK2 --+> SRF; 10318869 MAPKAP Kinase 2 Phosphorylates Serum Response Factor in Vitro and in Vivo * Olaf Heidenreich , Armin Neininger أƒآƒأ‚آ¯أƒآ‚أ‚آ؟أƒآ‚أ‚آ½ ** , Gerhard Schratt , Raymund Zinck أƒآƒأ‚آ¯أƒآ‚أ‚آ؟أƒآ‚أ‚آ½ || , Michael A. 12808055 MAPKAP kinase 2 phosphorylates serum response factor in vitro and in vivo.; PMID 10318869, 12808055)
- SRF is linked to ELK4 (Binding ELK4 ---- SRF; PMID 11846562, 11406578)
- ELK1 is linked to SRF (Binding ELK1 ---- SRF; 11053438 (Tissue: serum) Activation of Transcription Factor Elk1 during Thapsigargin-induced pip92 Expression-- Previous studies have shown that serum response element (SRE ) present in the pip92 promoter can interact with recombinant serum response factor (SRF ) and Elk1 proteins forming a tertiary complex ( 16 , 25 ). 11839761 (Tissue: serum) When phosphorylated by ERK2, Elk-1 forms a complex with the serum response factor and binds the serum response promoter element to enhance transcription from the c- fos promoter. 10477597 Also, they phosphorylate Elk1, which interacts with the serum response factor and participates in c- fos activation (reviewed in Refs. 18 and 19 ). 12600988 First, it has been concluded from many transfection (permanent and transient) experiments that the serum response factor-ELK1 complex, likely also including the nearby AP-1 proteins, is required for the optimal transcriptional response to growth factors and to phorbol esters (TPA ). 11245588 The three MAP kinase pathways regulate AP-1 activity both by increasing the transcription of the jun and fos genes and by phosphorylation of newly synthesized AP-1 transcription complexes. c-Fos gene transcription is activated by the cooperative interaction of Elk-1 with the serum response factor (SRF).; PMID 11053438, 11839761, 10477597, 12600988, 11245588)
- MAPK3 is required for MAPKAPK2 (Prot Modification MAPK3 --+> MAPKAPK2; 7592979 In this article we use a recombinant glutathione S -transferase (GST)-MAPKAP kinase 2-fusion protein and various mutants to study the mechanism of activation of MAPKAP kinase 2 by p44 (ERK1) and p38/40 (RK) in vitro . 10753939 The ERK1 and ERK2 activator, MEK1 , has also been observed to activate MAPKAPK2 ( 58 ).; PMID 7592979, 10753939)
- MAPK3 is required for GATA4 (Prot Modification MAPK3 --+> GATA4; 10788492 (Organ: heart, CellType: myocyte) In this regard, it is noteworthy that GATA-4 protein has multiple ERK1/2 phosphorylation sites ( 31 ). 14681544 (CellType: cardiomyocyte) In cardiomyocytes, GATA-4 activity is positively regulated via phosphorylation at serine 105 by mitogen-activated kinases (MAPK), ERK1/ERK2, and p38 MAPK ( 90 , 91 ).; PMID 10788492, 14681544)
- MAPK3 is required for ELK4 (Prot Modification MAPK3 --+> ELK4; 9130707 Sap-1a is phosphorylated by ERK-1.; PMID 9130707)
- MAPK3 is required for ELK1 (Prot Modification MAPK3 --+> ELK1; 11463794 (CellLineName: COS-7) A, phosphorylation of Elk1 by HA-ERK1 and HA-ERK1b. 12498787 Since Erk1 and Erk2 regulate transcription from the Fos serum response element (SRE) by phosphorylating the ternary complex factors Elk-1 and SAP-1 ( Treisman, 1995 ), we examined the effect of integrin ligation on the Fos SRE. 12032150 (Organ: kidney, CellLineName: Madin Darby) In the nucleus, activated ERK1/2 continuously phosphorylate Elk-1, leading to the prolonged expression of c- fos , which results in the expression of several genes such as matrix metalloproteinase (mmp)-9 ; MMP-9 activity is required for the induction of the cell motility response. 11297525 (Tissue: marrow) In addition, the activation of ERK1/2 correlated with increased activation of the downstream transcription factor Elk-1. 11782488 (Tissue: cortex, CellType: neural, CellLineName: PC 12) It was also reported that BMK1 activation is required for neurotrophin stimulation of MEF2C in both cortical neurons and PC12 cells, distinct from ERK1/2-induced activation of Elk1 and CREB transcription factors ( 30 ). 11751459 (Tissue: lymph, CellLineName: reh) On bryo 1 treatment, the activity of ERK2 (p42) rapidly increased, with ERK1 (p44) protein levels remaining constant. p44/42 immunoprecipitates from lysates of bryo 1-treated cells had increased their ability to phosphorylate the transcription factor Elk-1. 10024371 (Organ: liver, Tissue: fat, CellType: eosinophil, CellLineName: CWSV1) Induction of the SRE occurs upon formation of a ternary complex with serum response factor, p62 TCF , and the SRE. 118 ERK1/2 was shown to phosphorylate p62 TCF (also known as elk-1 or SAP-1), resulting in enhanced ternary complex formation. 119 Thus, the SRE present in the c- fos promoter may be regulated by angiotensin II??????stimulated ERK1/2 phosphorylation of p62 TCF , as shown for EGF. 119 Activation of ERK1/2 requires activation of Ras and Raf, events that are regulated by tyrosine phosphorylation.; PMID 11463794, 12498787, 12032150, 11297525, 11782488, 11751459, 10024371)